Organism: Sorghum bicolor
Source: MapMan bin assignment (PLAZA 5.0)

Genes assigned to this bin (2):
- LOC8068084 (ATP-citrate synthase alpha chain protein 3)
- LOC8086010 (ATP-citrate synthase alpha chain protein 2)

MapMan bin: Lipid metabolism > fatty acid biosynthesis > citrate shuttle > ATP-dependent citrate lyase heterodimer > alpha chain
Identifier: 5.1.1.2.1
Parent bin: Lipid metabolism > fatty acid biosynthesis > citrate shuttle > ATP-dependent citrate lyase heterodimer
